Organism: Leadbetterella byssophila DSM 17132, genome GCF_000166395.1 (Bacteroidota); 5 of 5 orthologous groups of one pathway present.

- GcvP1, Glycine cleavage system protein P (pyridoxal-binding), N-terminal domain (COG0403; EC 1.4.4.2): LBYS_RS16045 (WP_013409897.1, 956 aa)
- GcvP2, Glycine cleavage system protein P (pyridoxal-binding), C-terminal domain (COG1003; EC 1.4.4.2): LBYS_RS16045 (WP_013409897.1, 956 aa)
- GcvT, Glycine cleavage system protein T (aminomethyltransferase) (COG0404; EC 2.1.2.10): LBYS_RS12730 (WP_013409252.1, 362 aa)
- GcvH, Glycine cleavage system protein H (lipoate-binding) (COG0509): LBYS_RS02200 (WP_013407274.1, 126 aa)
- Lpd, Dihydrolipoyl dehydrogenase (COG1249; EC 1.8.1.4): LBYS_RS13555 (WP_013409414.1, 463 aa), LBYS_RS17430 (WP_013410162.1, 466 aa)

Pathway or system: Glycine cleavage.
